Peptidoglycan biosynthesis - Metapseudomonas resinovorans
KEGG pathway pre00550
Organism: Metapseudomonas resinovorans (Prokaryotes > Bacteria > other Gammaproteobacteria > Metapseudomonas)
The steps and any description are KEGG's general ones. This genome's genes are matched to them by orthology.
Class: Metabolism > Glycan biosynthesis and metabolism

Reactions:
UDP-N-acetyl-alpha-D-glucosamine => UDP-N-acetyl-3-(1-carboxyvinyl)-D-glucosamine. Phosphoenolpyruvate + UDP-N-acetyl-alpha-D-glucosamine <=> UDP-N-acetyl-3-(1-carboxyvinyl)-D-glucosamine + Orthophosphate (R00660, EC 2.5.1.7). Catalysed by UDP-N-acetylglucosamine 1-carboxyvinyltransferase: murA (PCA10_10410).
UDP-N-acetyl-3-(1-carboxyvinyl)-D-glucosamine => UDP-N-acetylmuramate. UDP-N-acetylmuramate + NAD+ <=> UDP-N-acetyl-3-(1-carboxyvinyl)-D-glucosamine + NADH + H+ (R03191, EC 1.3.1.98). Catalysed by UDP-N-acetylmuramate dehydrogenase: murB (PCA10_21500).
UDP-N-acetylmuramate => UDP-N-acetylmuramoyl-L-alanine. ATP + UDP-N-acetylmuramate + L-Alanine <=> ADP + Orthophosphate + UDP-N-acetylmuramoyl-L-alanine (R03193, EC 6.3.2.8). Catalysed by UDP-N-acetylmuramate--alanine ligase: murC (PCA10_10790).
UDP-N-acetylmuramoyl-L-alanine => UDP-N-acetylmuramoyl-L-alanyl-D-glutamate. ATP + UDP-N-acetylmuramoyl-L-alanine + D-Glutamate <=> ADP + Orthophosphate + UDP-N-acetylmuramoyl-L-alanyl-D-glutamate (R02783, EC 6.3.2.9). Catalysed by UDP-N-acetylmuramoylalanine--D-glutamate ligase: murD (PCA10_10760).
UDP-N-acetylmuramoyl-L-alanyl-gamma-D-glutamyl-L-lysine + D-Alanyl-D-alanine => UDPMurNAc(oyl-L-Ala-D-gamma-Glu-L-Lys-D-Ala-D-Ala). ATP + UDP-N-acetylmuramoyl-L-alanyl-gamma-D-glutamyl-L-lysine + D-Alanyl-D-alanine <=> ADP + Orthophosphate + UDPMurNAc(oyl-L-Ala-D-gamma-Glu-L-Lys-D-Ala-D-Ala) (R04573, EC 6.3.2.10). Catalysed by UDP-N-acetylmuramoyl-tripeptide--D-alanyl-D-alanine ligase: murF (PCA10_10740).
UDPMurNAc(oyl-L-Ala-D-gamma-Glu-L-Lys-D-Ala-D-Ala) + di-trans,poly-cis-Undecaprenyl phosphate => MurAc(oyl-L-Ala-D-gamma-Glu-L-Lys-D-Ala-D-Ala)-diphospho-undecaprenol. UDPMurNAc(oyl-L-Ala-D-gamma-Glu-L-Lys-D-Ala-D-Ala) + di-trans,poly-cis-Undecaprenyl phosphate <=> UMP + MurAc(oyl-L-Ala-D-gamma-Glu-L-Lys-D-Ala-D-Ala)-diphospho-undecaprenol (R05629, EC 2.7.8.13). Catalysed by phospho-N-acetylmuramoyl-pentapeptide-transferase: mraY (PCA10_10750).
MurAc(oyl-L-Ala-D-gamma-Glu-L-Lys-D-Ala-D-Ala)-diphospho-undecaprenol => Undecaprenyl-diphospho-N-acetylmuramoyl-(N-acetylglucosamine)-L-alanyl-gamma-D-glutamyl-L-lysyl-D-alanyl-D-alanine. MurAc(oyl-L-Ala-D-gamma-Glu-L-Lys-D-Ala-D-Ala)-diphospho-undecaprenol + UDP-N-acetyl-alpha-D-glucosamine <=> Undecaprenyl-diphospho-N-acetylmuramoyl-(N-acetylglucosamine)-L-alanyl-gamma-D-glutamyl-L-lysyl-D-alanyl-D-alanine + UDP (R05662, EC 2.4.1.227). Catalysed by UDP-N-acetylglucosamine--N-acetylmuramyl-(pentapeptide) pyrophosphoryl-undecaprenol N-acetylglucosamine transferase: murG (PCA10_10780).
UDP-N-acetylmuramoyl-L-alanyl-D-glutamate => UDP-N-acetylmuramoyl-L-alanyl-gamma-D-glutamyl-meso-2,6-diaminopimelate. ATP + UDP-N-acetylmuramoyl-L-alanyl-D-glutamate + meso-2,6-Diaminoheptanedioate <=> ADP + Orthophosphate + UDP-N-acetylmuramoyl-L-alanyl-gamma-D-glutamyl-meso-2,6-diaminopimelate (R02788, EC 6.3.2.13). Catalysed by UDP-N-acetylmuramoyl-L-alanyl-D-glutamate--2,6-diaminopimelate ligase: murE (PCA10_10730).
UDP-N-acetylmuramoyl-L-alanyl-gamma-D-glutamyl-meso-2,6-diaminopimelate + D-Alanyl-D-alanine => UDP-N-acetylmuramoyl-L-alanyl-D-glutamyl-6-carboxy-L-lysyl-D-alanyl-D-alanine. ATP + UDP-N-acetylmuramoyl-L-alanyl-gamma-D-glutamyl-meso-2,6-diaminopimelate + D-Alanyl-D-alanine <=> ADP + Orthophosphate + UDP-N-acetylmuramoyl-L-alanyl-D-glutamyl-6-carboxy-L-lysyl-D-alanyl-D-alanine (R04617, EC 6.3.2.10). Catalysed by UDP-N-acetylmuramoyl-tripeptide--D-alanyl-D-alanine ligase: murF.
UDP-N-acetylmuramoyl-L-alanyl-D-glutamyl-6-carboxy-L-lysyl-D-alanyl-D-alanine + di-trans,poly-cis-Undecaprenyl phosphate => Undecaprenyl-diphospho-N-acetylmuramoyl-L-alanyl-D-glutamyl-meso-2,6-diaminopimeloyl-D-alanyl-D-alanine. UDP-N-acetylmuramoyl-L-alanyl-D-glutamyl-6-carboxy-L-lysyl-D-alanyl-D-alanine + di-trans,poly-cis-Undecaprenyl phosphate <=> UMP + Undecaprenyl-diphospho-N-acetylmuramoyl-L-alanyl-D-glutamyl-meso-2,6-diaminopimeloyl-D-alanyl-D-alanine (R05630, EC 2.7.8.13). Catalysed by phospho-N-acetylmuramoyl-pentapeptide-transferase: mraY.
Undecaprenyl-diphospho-N-acetylmuramoyl-L-alanyl-D-glutamyl-meso-2,6-diaminopimeloyl-D-alanyl-D-alanine => Undecaprenyl-diphospho-N-acetylmuramoyl-(N-acetylglucosamine)-L-alanyl-D-glutamyl-meso-2,6-diaminopimeloyl-D-alanyl-D-alanine. Undecaprenyl-diphospho-N-acetylmuramoyl-L-alanyl-D-glutamyl-meso-2,6-diaminopimeloyl-D-alanyl-D-alanine + UDP-N-acetyl-alpha-D-glucosamine <=> Undecaprenyl-diphospho-N-acetylmuramoyl-(N-acetylglucosamine)-L-alanyl-D-glutamyl-meso-2,6-diaminopimeloyl-D-alanyl-D-alanine + UDP (R05032, EC 2.4.1.227). Catalysed by UDP-N-acetylglucosamine--N-acetylmuramyl-(pentapeptide) pyrophosphoryl-undecaprenol N-acetylglucosamine transferase: murG.
UDP-N-acetyl-3-(1-carboxyvinyl)-D-glucosamine => UDP-N-acetylmuramate. UDP-N-acetylmuramate + NADP+ <=> UDP-N-acetyl-3-(1-carboxyvinyl)-D-glucosamine + NADPH + H+ (R03192, EC 1.3.1.98). Catalysed by UDP-N-acetylmuramate dehydrogenase: murB.
D-Alanine <=> D-Alanyl-D-alanine. ATP + 2 D-Alanine <=> ADP + Orthophosphate + D-Alanyl-D-alanine (R01150, EC 6.3.2.4). Catalysed by D-alanine-D-alanine ligase: ddlB (PCA10_10800).
trans,trans-Farnesyl diphosphate => di-trans,poly-cis-Undecaprenyl diphosphate. trans,trans-Farnesyl diphosphate + 8 Isopentenyl diphosphate <=> di-trans,poly-cis-Undecaprenyl diphosphate + 8 Diphosphate (R06447, EC 2.5.1.31). Catalysed by undecaprenyl diphosphate synthase: uppS (PCA10_45300).
di-trans,poly-cis-Undecaprenyl diphosphate => di-trans,poly-cis-Undecaprenyl phosphate. di-trans,poly-cis-Undecaprenyl diphosphate + H2O <=> di-trans,poly-cis-Undecaprenyl phosphate + Orthophosphate (R05627, EC 3.6.1.27). Catalysed by undecaprenyl-diphosphatase: uppP (PCA10_36010).

Other genes on the map:
mtgA (PCA10_02720): monofunctional biosynthetic peptidoglycan transglycosylase [K03814; EC 2.4.99.28]
mrcA (PCA10_52660): penicillin-binding protein 1A [K05366; EC 2.4.99.28, 3.4.16.4]
mrcB (PCA10_48680): penicillin-binding protein 1B [K05365; EC 2.4.99.28, 3.4.16.4]
pbpC (PCA10_50760): penicillin-binding protein 1C [K05367; EC 2.4.99.28]
ftsW (PCA10_10770): cell division protein FtsW [K03588; EC 2.4.99.28]
mrdB (PCA10_07980): rod shape-determining protein MrdB [K05837; EC 2.4.99.28]
mrdA (PCA10_07970): penicillin-binding protein 2 [K05515; EC 3.4.16.4]
ftsI (PCA10_10720): peptidoglycan synthase FtsI [K03587; EC 3.4.16.4]
dacC (PCA10_08010): D-alanyl-D-alanine carboxypeptidase DacC [K07258; EC 3.4.16.4]
dacB (PCA10_20690): putative D-alanyl-D-alanine carboxypeptidase DacB [K07259; EC 3.4.16.4, 3.4.21.-]
